Organism: Escherichia coli APEC O1. Proteins placed by automatic annotation (unreviewed entries).

Sub-pathway: AMP from ADP
Step 1 of 1: adenylate kinase (EC 2.7.4.3). Genes: adk (APECO1_1541, A0A0H2YWA8)
  AMP + ATP = 2 ADP [RHEA:12973]

Pathway: AMP biosynthesis via salvage pathway (purine metabolism) in Escherichia coli APEC O1.
